# Pyrimidine metabolism - Paraurantiacibacter namhicola
KEGG pathway anh00240
Organism: Paraurantiacibacter namhicola (Prokaryotes > Bacteria > Alphaproteobacteria > Paraurantiacibacter)
Derived from the reference map by orthology, which does not show that the pathway is active here.
Class: Metabolism > Nucleotide metabolism

Pyrimidine deoxyribonucleotide biosynthesis, UDP => dTTP (module M00938, complete in this genome):
(1) UDP => dUDP. dUDP + Thioredoxin disulfide + H2O <=> Thioredoxin + UDP (R02018, EC 1.17.4.1). Catalysed by ribonucleoside-diphosphate reductase alpha chain: nrdZ (A6F65_00676); ribonucleoside-diphosphate reductase beta chain: nrdB (A6F65_00684).
(2) dUDP <=> dUTP. ATP + dUDP <=> ADP + dUTP (R02331, EC 2.7.4.6). Catalysed by nucleoside-diphosphate kinase: ndk (A6F65_02098).
(3) dUTP => dUMP. dUTP + H2O <=> dUMP + Diphosphate (R02100, EC 3.6.1.23). Catalysed by dUTP diphosphatase: dut (A6F65_02555).
(4) dUMP => dTMP. dUMP + 5,10-Methylenetetrahydrofolate <=> Dihydrofolate + dTMP (R02101, EC 2.1.1.45). Catalysed by thymidylate synthase: thyA (A6F65_01537).
(5) dTMP => dTDP. ATP + dTMP <=> ADP + dTDP (R02094, EC 2.7.4.9). Catalysed by dTMP kinase: tmk (A6F65_01670).
(6) dTDP <=> dTTP. ATP + dTDP <=> ADP + dTTP (R02093, EC 2.7.4.6). Catalysed by nucleoside-diphosphate kinase: ndk.

Pyrimidine ribonucleotide biosynthesis, UMP => UDP/UTP,CDP/CTP (module M00052, complete in this genome):
(1) UMP <=> UDP. ATP + UMP <=> ADP + UDP (R00158, EC 2.7.4.22). Catalysed by uridylate kinase: pyrH (A6F65_01970).
(2) UDP <=> UTP. ATP + UDP <=> ADP + UTP (R00156, EC 2.7.4.6). Catalysed by nucleoside-diphosphate kinase: ndk.
(3) UTP => CTP. ATP + UTP + Ammonia <=> ADP + Orthophosphate + CTP (R00571, EC 6.3.4.2). Catalysed by CTP synthase: pyrG (A6F65_01765). Alternatively: ATP + UTP + L-Glutamine + H2O <=> ADP + Orthophosphate + CTP + L-Glutamate (R00573, EC 6.3.4.2). Catalysed by CTP synthase: pyrG.
(4) CTP <=> CDP. ATP + CDP <=> ADP + CTP (R00570, EC 2.7.4.6). Catalysed by nucleoside-diphosphate kinase: ndk.

Deoxyribonucleotide biosynthesis, ADP/GDP/CDP/UDP => dATP/dGTP/dCTP/dUTP (module M00053, complete in this genome):
(1) ADP => dADP. dADP + Thioredoxin disulfide + H2O <=> Thioredoxin + ADP (R02017, EC 1.17.4.1). Catalysed by ribonucleoside-diphosphate reductase alpha chain: nrdZ; ribonucleoside-diphosphate reductase beta chain: nrdB.
(2) dADP => dATP. ATP + dADP <=> ADP + dATP (R01137, EC 2.7.4.6). Catalysed by nucleoside-diphosphate kinase: ndk.
(3) New starting compound: GDP => dGDP. dGDP + Thioredoxin disulfide + H2O <=> GDP + Thioredoxin (R02019, EC 1.17.4.1). Catalysed by ribonucleoside-diphosphate reductase alpha chain: nrdZ; ribonucleoside-diphosphate reductase beta chain: nrdB.
(4) dGDP => dGTP. ATP + dGDP <=> ADP + dGTP (R01857, EC 2.7.4.6). Catalysed by nucleoside-diphosphate kinase: ndk.
(5) New starting compound: CDP => dCDP. dCDP + Thioredoxin disulfide + H2O <=> Thioredoxin + CDP (R02024, EC 1.17.4.1). Catalysed by ribonucleoside-diphosphate reductase alpha chain: nrdZ; ribonucleoside-diphosphate reductase beta chain: nrdB.
(6) dCDP <=> dCTP. ATP + dCDP <=> ADP + dCTP (R02326, EC 2.7.4.6). Catalysed by nucleoside-diphosphate kinase: ndk.
(7) New starting compound: UDP => dUDP. Reaction R02018 (nrdZ, nrdB), as in step 1 of module M00938.
(8) dUDP <=> dUTP. Reaction R02331 (ndk), as in step 2 of module M00938.

De novo pyrimidine biosynthesis, glutamine (+ PRPP) => UMP (module M00051, partly present):
(1) L-Glutamine => Carbamoyl phosphate. 2 ATP + L-Glutamine + HCO3- + H2O <=> 2 ADP + Orthophosphate + L-Glutamate + Carbamoyl phosphate (R00575, EC 6.3.5.5). Catalysed by carbamoyl-phosphate synthase large subunit: carB (A6F65_01626); carbamoyl-phosphate synthase small subunit: carA (A6F65_01625).
(2) Carbamoyl phosphate => N-Carbamoyl-L-aspartate. Carbamoyl phosphate + L-Aspartate <=> Orthophosphate + N-Carbamoyl-L-aspartate (R01397, EC 2.1.3.2). Catalysed by aspartate carbamoyltransferase catalytic subunit: pyrB (A6F65_02397).
(3) N-Carbamoyl-L-aspartate <=> (S)-Dihydroorotate. (S)-Dihydroorotate + H2O <=> N-Carbamoyl-L-aspartate (R01993, EC 3.5.2.3). Catalysed by dihydroorotase: pyrC_1 (A6F65_02074), pyrC_2 (A6F65_02396).
(4) (S)-Dihydroorotate <=> Orotate. (S)-Dihydroorotate + Quinone <=> Orotate + Hydroquinone (R01868, EC 1.3.5.2). Catalysed by dihydroorotate dehydrogenase: pyrD (A6F65_00467).
(5) Orotate + 5-Phospho-alpha-D-ribose 1-diphosphate <=> Orotidine 5'-phosphate. Orotidine 5'-phosphate + Diphosphate <=> Orotate + 5-Phospho-alpha-D-ribose 1-diphosphate (R01870, EC 2.4.2.10). Catalysed by orotate phosphoribosyltransferase: pyrE (A6F65_01101).
(6) Orotidine 5'-phosphate => UMP. Orotidine 5'-phosphate <=> UMP + CO2 (R00965, EC 4.1.1.23). Catalysed by orotidine-5'-phosphate decarboxylase: pyrF (A6F65_01432).

Further reactions:
  3-Oxopropanoate => 3-Hydroxypropanoate. 3-Hydroxypropanoate + NADP+ <=> 3-Oxopropanoate + NADPH + H+ (R09289, EC 1.1.1.-). Catalysed by 3-hydroxypropanoate dehydrogenase: rutE (A6F65_01263).
  UMP => Uridine. UMP + H2O <=> Uridine + Orthophosphate (R00963, EC 3.1.3.5). Catalysed by 5'/3'-nucleotidase: surE (A6F65_02437).
  dUMP => dUDP. ATP + dUMP <=> ADP + dUDP (R02098, EC 2.7.4.9). Catalysed by dTMP kinase: tmk.
  dUMP => Deoxyuridine. dUMP + H2O <=> Deoxyuridine + Orthophosphate (R02102, EC 3.1.3.5). Catalysed by 5'/3'-nucleotidase: surE.
  Deoxyuridine => dUMP. ATP + Deoxyuridine <=> ADP + dUMP (R02099, EC 2.7.1.21). Catalysed by thymidine kinase: tdk (A6F65_02186).
  dTMP => Thymidine. dTMP + H2O <=> Thymidine + Orthophosphate (R01569, EC 3.1.3.5). Catalysed by 5'/3'-nucleotidase: surE.
  Thymidine => dTMP. ATP + Thymidine <=> ADP + dTMP (R01567, EC 2.7.1.21). Catalysed by thymidine kinase: tdk.
  dTTP => dTMP. dTTP + H2O <=> dTMP + Diphosphate (R11323, EC 3.6.1.9, 3.6.1.-). Catalysed by nucleoside triphosphate diphosphatase: mazG (A6F65_01663); nucleoside triphosphate pyrophosphatase: yceF (A6F65_00432), yhdE (A6F65_01130).
  UTP => UMP. UTP + H2O <=> UMP + Diphosphate (R00662, EC 3.6.1.9, 3.6.1.-). Catalysed by nucleoside triphosphate diphosphatase: mazG; nucleoside triphosphate pyrophosphatase: yceF, yhdE.
  CTP => CMP. CTP + H2O <=> CMP + Diphosphate (R00515, EC 3.6.1.9, 3.6.1.-). Catalysed by nucleoside triphosphate diphosphatase: mazG; nucleoside triphosphate pyrophosphatase: yceF, yhdE.
  CMP => Cytidine. CMP + H2O <=> Cytidine + Orthophosphate (R00511, EC 3.1.3.5). Catalysed by 5'/3'-nucleotidase: surE.
  CMP <=> CDP. ATP + CMP <=> ADP + CDP (R00512, EC 2.7.4.25). Catalysed by CMP/dCMP kinase: cmk (A6F65_01448).
  dCMP => Deoxycytidine. dCMP + H2O <=> Deoxycytidine + Orthophosphate (R01664, EC 3.1.3.5). Catalysed by 5'/3'-nucleotidase: surE.
  dCMP <=> dCDP. ATP + dCMP <=> ADP + dCDP (R01665, EC 2.7.4.25). Catalysed by CMP/dCMP kinase: cmk.
  2'-Deoxy-5-hydroxymethylcytidine-5'-diphosphate => 2'-Deoxy-5-hydroxymethylcytidine-5'-triphosphate. 2'-Deoxy-5-hydroxymethylcytidine-5'-diphosphate + ATP <=> 2'-Deoxy-5-hydroxymethylcytidine-5'-triphosphate + ADP (R00139, EC 2.7.4.6). Catalysed by nucleoside-diphosphate kinase: ndk.
  Deoxycytidine => Deoxyuridine. Deoxycytidine + H2O <=> Deoxyuridine + Ammonia (R02485, EC 3.5.4.5). Catalysed by cytidine deaminase: cdd (A6F65_00086).
  dCTP => dUTP. dCTP + H2O <=> dUTP + Ammonia (R02325, EC 3.5.4.13). Catalysed by dCTP deaminase: dcd (A6F65_00707).
  Cytidine => Uridine. Cytidine + H2O <=> Uridine + Ammonia (R01878, EC 3.5.4.5). Catalysed by cytidine deaminase: cdd.
  3'-UMP => Uridine. 3'-UMP + H2O <=> Uridine + Orthophosphate (R01877, EC 3.1.3.6). Catalysed by 5'/3'-nucleotidase: surE.
  3'-CMP => Cytidine. 3'-CMP + H2O <=> Cytidine + Orthophosphate (R02370, EC 3.1.3.6). Catalysed by 5'/3'-nucleotidase: surE.

Compounds on the reference map, across all species:
UDP; DNA; RNA; CMP; CTP; L-Glutamine; UTP; Urea; beta-Alanine; UMP; Uracil; CDP; 5-Phospho-alpha-D-ribose 1-diphosphate; Carbamoyl phosphate; Thymine; Thymidine; 3-Oxopropanoate; dCMP; Orotate; Uridine; (S)-Dihydroorotate; dTDP; dTMP; dUMP; Cytosine; Malonate; 5,6-Dihydrouracil; N-Carbamoyl-L-aspartate; dCTP; dTTP; dUTP; Cytidine; Deoxyuridine; 2-Deoxy-D-ribose 1-phosphate; dCDP; Barbiturate; Deoxycytidine; 3',5'-Cyclic CMP; 3-Hydroxypropanoate; Orotidine 5'-phosphate; Pseudouridine 5'-phosphate; (R)-3-Amino-2-methylpropanoate; dUDP; 3'-UMP; Carbamate; Pseudouridine; Methylmalonate; 2',3'-Cyclic CMP; 2',3'-Cyclic UMP; 5-Methylcytosine; 3-Ureidopropionate; 5-Hydroxymethyldeoxycytidylate; 5-Methylbarbiturate; 3'-CMP; P1,P4-Bis(5'-uridyl) tetraphosphate; 2'-Deoxy-5-hydroxymethylcytidine-5'-diphosphate; 2'-Deoxy-5-hydroxymethylcytidine-5'-triphosphate; 3-Oxo-3-ureidopropanoate; (Z)-3-Ureidoacrylate peracid; (Z)-3-Peroxyaminoacrylate; Aminoacrylate; Ureidoacrylate; 3-Oxo-3-ureidoisobutyrate; (R)-5,6-Dihydrothymine; (R)-3-Ureidoisobutyrate; 3',5'-Cyclic UMP

Modules complete in this genome:
  Pyrimidine ribonucleotide biosynthesis, UMP => UDP/UTP,CDP/CTP (M00052)
  Deoxyribonucleotide biosynthesis, ADP/GDP/CDP/UDP => dATP/dGTP/dCTP/dUTP (M00053)
  Pyrimidine deoxyribonucleotide biosynthesis, UDP => dTTP (M00938)

Related pathways:
  Pentose phosphate pathway; Arginine biosynthesis; Alanine, aspartate and glutamate metabolism; Valine, leucine and isoleucine degradation; beta-Alanine metabolism
